EMBL GEMs Xanthomarina gelatinilytica AK20: genome-scale metabolic model of Xanthomarina gelatinilytica AK20
Built automatically with CarveMe from the RefSeq genome (Machado et al. 2018, PMID 30192979).

The model has 1193 reactions, 906 metabolites and 502 genes. Metabolites by compartment: cytosol 689, periplasm 116, extracellular space 101.
The model file names no subsystems; reactions are grouped by the subsystem or pathway that their identifiers have in BiGG, VMH, KEGG or MetaCyc, so a group may be only a fragment of its pathway.

Subsystems (reactions, genes):
- Cell Envelope Biosynthesis: 115, 37
- Cofactor and Prosthetic Group Biosynthesis: 106, 81
- Exchange and demand reactions: 101, 0
- Nucleotide Salvage Pathway: 86, 39
- Glycerophospholipid metabolism: 65, 9
- Transport, Inner Membrane: 53, 16
- Transport, Outer Membrane Porin: 51, 3
- Membrane Lipid Metabolism: 42, 29
- Alternate Carbon Metabolism: 41, 33
- Transport: 40, 24
- Murein Recycling: 30, 13
- Transport, extracellular: 24, 11
- Purine and Pyrimidine Biosynthesis: 24, 20
- Inorganic Ion Transport and Metabolism: 22, 11
- Methionine Metabolism: 19, 11
- Tyrosine, Tryptophan, and Phenylalanine Metabolism: 19, 19
- Glycolysis / Gluconeogenesis: 17, 18
- Reactions with no subsystem: 17, 13
- Lysine metabolism: 16, 8
- Arginine and proline metabolism: 14, 12
- Histidine metabolism: 14, 12
- Threonine and Lysine Metabolism: 12, 11
- Lipopolysaccharide Biosynthesis / Recycling: 11, 11
- Valine, leucine, and isoleucine metabolism: 10, 7
- Cysteine Metabolism: 10, 18
- Citric Acid Cycle: 9, 12
- Amino acids and related molecules: 9, 5
- Glycine and Serine Metabolism: 9, 9
- Murein Biosynthesis: 9, 5
- Transport, Outer Membrane: 8, 2
- Folate Metabolism: 8, 5
- 4 hydroxyphenylacetate catabolism: 7, 2
- Lipids: 7, 7
- Alanine and Aspartate Metabolism: 7, 9
- Pentose phosphate pathway: 6, 6
- Glutamate metabolism: 6, 7
- Tyrosine metabolism: 5, 3
- Aromatic Compounds Degradation, B Ketoadipate pathway: 5, 1
- Nitrogen metabolism: 5, 2
- Valine, leucine and isoleucine degradation: 5, 3
- NAD Metabolism: 5, 5
- Vitamins and Cofactor Biosynthesis: 4, 3
- Lysine biosynthesis: 4, 3
- Pyrimidine metabolism: 4, 3
- Fatty acid activation: 4, 2
- Anaplerotic Reactions: 4, 5
- Fatty Acid Degradation: 3, 4
- Pyruvate metabolism: 3, 2
- Nucleotides and nucleic acids: 3, 3
- Nucleotide Metabolism: 3, 3
- TCA cycle: 3, 4
- Amino Acid Metabolism: 3, 2
- Purine metabolism: 3, 2
- Sterol Biosynthesis: 3, 1
- Central Metabolism: 3, 6
- Oxidative Phosphorylation: 3, 6
- Glucan Metabolism: 3, 1
- Glycine, serine, alanine, and threonine metabolism: 3, 2
- Methylglyoxal Metabolism: 3, 3
- Fatty acid synthesis: 3, 2
- Propanoate metabolism: 2, 3
- Nucleotides: 2, 3
- Glycerolipid metabolism: 2, 2
- Carbohydrates and related molecules: 2, 1
- Sulfur metabolism: 2, 1
- Membrane bioenergetics: 2, 1
- Other Amino Acid Metabolism: 2, 2
- Folate biosynthesis: 2, 2
- Riboflavin metabolism: 2, 2
- Polyprenyl Metabolism: 2, 1
- Galactose metabolism: 2, 0
- Glyoxylate and dicarboxylate metabolism: 2, 2
- Glutathione metabolism: 2, 1
- Biomass and maintenance functions: 2, 3
- Gluconeogenesis: 2, 2
- Respiration: 2, 2
- Aromatic Compound degradation: 2, 1
- Ubiquinone and other terpenoid-quinone biosynthesis: 1, 1
- Benzoate degradation: 1, 1
- IMP Biosynthesis: 1, 2
- Redox Metabolism: 1, 2
- Phenylalanine, tyrosine and tryptophan biosynthesis: 1, 2
- UTP/CTP de novo Synthesis: 1, 1
- Phenylacetyl-CoA pathway: 1, 3
- Cellulose Metabolism: 1, 1
- Fatty Acid Metabolism: 1, 0
- Glycine, serine and threonine metabolism: 1, 0
- One carbon pool by folate: 1, 2
- Membrane Metabolism: 1, 0
- Putative Transporters: 1, 0
- Calvin cycle/Pentose phosphate pathway: 1, 0
- Butanoate metabolism: 1, 1
- Terpenoid backbone biosynthesis: 1, 1
- Fatty acid elongation: 1, 2
- Respiratory chain: 1, 1
- 1 2 Propanediol Catabolism: 1, 0
- Other: 1, 0
- Nitrite metabolism: 1, 1
- Phenylalanine metabolism: 1, 5
- Vitamin B6 metabolism: 1, 2
- Pyridoxine Metabolism: 1, 1
- Alanine, aspartate and glutamate metabolism: 1, 0
- Lipopolysaccharide biosynthesis: 1, 1
- Cofactor and Prosthetic Group Metabolism: 1, 3
- UREA CYCLE: 1, 0

Biomass reaction Biomass reaction: 0.000215957 10-Formyltetrahydrofolate + 0.497466 L-Alanine + 0.000215957 S-Adenosyl-L-methionine + 0.286451 L-Arginine + 0.233442 L-Asparagine + 0.233442 L-Aspartate + 52.4155 ATP + 0.00504062 Calcium + 0.00504062 Chloride + 0.000557809 Coenzyme A + 9.68419e-05 Co2+ + 0.129292 CTP + 0.000686609 Cu2+ + 0.0886878 L-Cysteine + 0.0253397 DATP + 0.0261638 DCTP + 0.0261638 DGTP + 0.0253397 DTTP + 0.000215957 Flavin adenine dinucleotide oxidized + 0.00650293 Fe2+ + 0.00756142 Fe3+ + 0.254849 L-Glutamine + 0.254849 L-Glutamate + 0.59329 Glycine + 0.208303 GTP + 47.0666 H2O + 0.0917461 L-Histidine + 0.281354 L-Isoleucine + 0.189029 Potassium + 0.436303 L-Leucine + 0.332324 L-Lysine + 0.148832 L-Methionine + 0.00840103 Magnesium + 0.000215957 5,10-Methylenetetrahydrofolate + 0.000669178 Mn2+ + 9.68419e-05 Menaquinol 8 + 0.00177318 Nicotinamide adenine dinucleotide + 0.000432883 Nicotinamide adenine dinucleotide phosphate + 0.179414 L-Phenylalanine + 0.214074 L-Proline + 0.000215957 Pyridoxal 5'-phosphate + 0.000215957 Riboflavin + 0.208977 L-Serine + 0.004201 Sulfate + 0.000215957 5,6,7,8-Tetrahydrofolate + 0.000215957 Thiamine diphosphate + 0.245675 L-Threonine + 0.0550478 L-Tryptophan + 0.133541 L-Tyrosine + 0.0968419 Undecaprenyl-diphospho-N-acetylmuramoyl-(N-acetylglucosamine)-L-ala-D-glu-meso-2,6-diaminopimeloyl-D-ala-D-ala + 0.139553 UTP + 0.409798 L-Valine + 0.000330231 Zinc => 52.2462 ADP + 52.2462 H+ + 52.242 Phosphate + 0.749462 Diphosphate